Organism: Sphagnum fallax
Source: SfallaxCyc enzyme list, placed on PMN pathways by enzyme name (computationally predicted pathway/genome database)

Reactions in order:
1. spermine + dioxygen + H2O => spermidine + 3-aminopropanal + hydrogen peroxide (EC 1.5.3.17, 1.5.3.16)
   enzyme: spermine oxidase, encoded by Sphfalx13G031600, Sphfalx06G089400, Sphfalx06G101200, Sphfalx14G086100, Sphfalx01G200000, Sphfalx16G081400, Sphfalx18G042700
2. spermidine + dioxygen + H2O => putrescine + 3-aminopropanal + hydrogen peroxide (EC 1.5.3.17)
   enzyme: spermidine oxidase, encoded by Sphfalx13G031600, Sphfalx06G089400, Sphfalx06G101200, Sphfalx14G086100, Sphfalx01G200000, Sphfalx16G081400, Sphfalx18G042700

Genes (7): Sphfalx13G031600, Sphfalx06G089400, Sphfalx06G101200, Sphfalx14G086100, Sphfalx01G200000, Sphfalx16G081400, Sphfalx18G042700

The pathway described above is: spermine and spermidine degradation III

Identifier: PWY-6441
Synonyms: polyamine degradation III
Pathway class: Spermine and Spermidine Degradation
Evidence in the reference record: computational

Summary (from the reference record of this pathway):
General Background Polyamines are widespread in both prokaryotes and eukaryotes, with spermine, spermidine, and putrescine being the most abundant ones. Polyamines play important roles in cell growth and differentiation, in responses to abiotic stress such as potassium deficiency, osmotic shock, drought and salt stress, and in plant-pathogen interactions. In plants, polyamines can be degraded via two routes, the so-called terminal catabolic pathway and the back-conversion pathway. In both cases, H2O2 was produced as a by-product. In the terminal catabolic pathway, plant apoplastic polyamine oxidases (PAOs) oxidize spermine and spermidine to 1,3-diaminopropane, H2O2 and the corresponding aminoaldehydes. These compounds cannot be converted directly to other polyamines. Therefore, this route is referred to as the terminal catabolic pathway [PMID 16406305]. In the back-conversion pathway, polyamines are interconverted. The peroxisome-localized PAOs oxidize spermine to spermidine, and consequently oxidize spermidine to putrescine [PMID 18583528]. Putrescine can be further degraded by putrescine oxidase (see putrescine degradation IV). About This Pathway In the back-conversion pathway, unlike in mammals where acetyl-derivatives of spermine and spemidine are the best substrates of PAOs, the plant PAOs characterized so far act much better on spermine and/or spermidine than their acetyl-derivatives [PMID 18583528, 18703589, 16778015].
